CTP biosynthesis via de novo pathway in Bordetella ansorpii

Class: Pyrimidine metabolism. Proteins placed by automatic annotation (unreviewed entries).

Sub-pathway: UDP from UMP (UMPK route)
Step 1 of 1: UMP kinase (EC 2.7.4.22). Genes: pyrH (SAMEA3906486_03395, A0A157SLM8)
  UMP + ATP = UDP + ADP [RHEA:24400]

Sub-pathway: CTP from UDP
Step 2 of 2: CTP synthase (glutamine hydrolyzing) (EC 6.3.4.2). Genes: pyrG (SAMEA3906486_01996, A0A157SD96)
  UTP + L-glutamine + ATP + H2O = CTP + L-glutamate + ADP + phosphate + 2 H(+) [RHEA:26426]
  UTP + NH4(+) + ATP = CTP + ADP + phosphate + 2 H(+) [RHEA:16597]
  L-glutamine + H2O = L-glutamate + NH4(+) [RHEA:15889]
